Aromatic Compounds Degradation, B Ketoadipate pathway in Micromonospora pallida DSM 43817
Subsystem of EMBL GEMs Micromonospora pallida DSM 43817, a genome-scale metabolic model of Micromonospora pallida DSM 43817. It holds 6 reactions and 3 genes.
The model file names no subsystems; reactions are grouped by the subsystem or pathway that their identifiers have in BiGG, VMH, KEGG or MetaCyc, so a group may be only a fragment of its pathway.

- 4-Hydroxybenzoate + H+ + NADPH + O2 -> H2O + NADP+ + 3,4-Dihydroxybenzoate in the cytosol. 4 hydroxybenzoate NADPHoxygen oxidoreductase  3 hydroxylating (EC 1.14.13.33), encoded by WP_091640126.1.
- O2 + 3,4-Dihydroxybenzoate -> 2 H+ + Cis,cis-Butadiene-1,2,4-tricarboxylate in the cytosol. Protocatechuate 3 4 dioxygenase (EC 1.13.11.3), no gene assigned.
- H+ + Cis,cis-Butadiene-1,2,4-tricarboxylate -> 4-Carboxymuconolactone in the cytosol. MUCCY kt (EC 5.5.1.2), no gene assigned.
- H+ + 4-Carboxymuconolactone -> CO2 + 5-Oxo-4,5-dihydrofuran-2-acetate in the cytosol. 4CMLCL kt (EC 4.1.1.44), encoded by WP_091652678.1.
- H2O + 5-Oxo-4,5-dihydrofuran-2-acetate -> H+ + 3-Oxoadipate in the cytosol. 3-oxoadipate enol-lactone hydrolase (EC 3.1.1.24), encoded by WP_091644168.1.
- Succinyl-CoA + 3-Oxoadipate -> 3-Oxoadipyl-CoA + Succinate in the cytosol. 3-oxoadipate CoA-transferase (EC 2.8.3.6), no gene assigned.